AGORA2 Pseudomonas fluorescens UK4: Transport, periplasmatic (part 1 of 2)
Organism: Pseudomonas fluorescens UK4
330 reactions.
Reactions are grouped by the subsystem they have in other AGORA2 strains.

1. 1,5-Diaminopentane diffusion extracellular to periplasm
   1,5-Diaminopentane [extracellular] <=> 1,5-Diaminopentane [periplasm]

2. 1,5-Diaminopentane (cadaverine) export, periplasmatic
   1,5-Diaminopentane [cytoplasm] => 1,5-Diaminopentane [periplasm]

3. meso-2,6-Diaminoheptanedioate diffusion extracellular to periplasm
   meso-2,6-Diaminoheptanedioate [extracellular] <=> meso-2,6-Diaminoheptanedioate [periplasm]

4. meso-2,6-Diaminoheptanedioate transport via proton symport, reversible, periplasmatic
   meso-2,6-Diaminoheptanedioate [periplasm] + H+ [periplasm] <=> meso-2,6-Diaminoheptanedioate [cytoplasm] + H+ [cytoplasm]

5. 2-Hydroxyphenylacetate diffusion extracellular to periplasm
   2-Hydroxyphenylacetate [extracellular] <=> 2-Hydroxyphenylacetate [periplasm]

6. 2-Hydroxyphenylacetate transport in via proton symport reversible, periplasmatic
   2-Hydroxyphenylacetate [periplasm] + H+ [periplasm] <=> 2-Hydroxyphenylacetate [cytoplasm] + H+ [cytoplasm]

7. (3,4-dihydroxyphenyl)acetate diffusion extracellular to periplasm
   (3,4-dihydroxyphenyl)acetate [extracellular] <=> (3,4-dihydroxyphenyl)acetate [periplasm]

8. (3,4-dihydroxyphenyl)acetate transport in via proton symport reversible, periplasmatic
   (3,4-dihydroxyphenyl)acetate [periplasm] + H+ [periplasm] <=> (3,4-dihydroxyphenyl)acetate [cytoplasm] + H+ [cytoplasm]

9. 4-Aminobutanoate diffusion extracellular to periplasm
   4-Aminobutanoate [extracellular] <=> 4-Aminobutanoate [periplasm]

10. Transport of 4-Aminobutyrate  via Proton Symport, Reversible, periplasmatic
   4-Aminobutanoate [periplasm] + H+ [periplasm] <=> 4-Aminobutanoate [cytoplasm] + H+ [cytoplasm]

11. acetoacetate diffusion extracellular to periplasm
   Acetoacetate [extracellular] <=> Acetoacetate [periplasm]

12. Acetoacetate Transport via Proton Symport, periplasmatic
   Acetoacetate [periplasm] + H+ [periplasm] <=> Acetoacetate [cytoplasm] + H+ [cytoplasm]

13. N-acetyl-D-glucosamine diffusion extracellular to periplasm
   N-acetyl-D-glucosamine [extracellular] <=> N-acetyl-D-glucosamine [periplasm]

14. N-Acetyl-D-glucosamine transport via PEP:Pyr PTS, periplasmatic
   N-acetyl-D-glucosamine [periplasm] + Phosphoenolpyruvate [cytoplasm] => N-acetyl-D-glucosamine 6-phosphate(2-) [cytoplasm] + Pyruvate [cytoplasm]

15. Transport of Pyruvate Reversible via Proton Symport, periplasmatic
   H+ [periplasm] + Pyruvate [periplasm] <=> H+ [cytoplasm] + Pyruvate [cytoplasm]

16. acetate diffusion extracellular to periplasm
   Acetate [extracellular] <=> Acetate [periplasm]

17. acetate transporter, periplasmatic
   Acetate [periplasm] <=> Acetate [cytoplasm]

18. Adenine diffusion extracellular to periplasm
   Adenine [extracellular] <=> Adenine [periplasm]

19. Adenosylcobalamin diffusion extracellular to periplasm
   Adenosylcobalamin [extracellular] <=> Adenosylcobalamin [periplasm]

20. Adenosylcobalamin transport via ABC system, periplasmatic
   Adenosylcobalamin [periplasm] + ATP [cytoplasm] + H2O [cytoplasm] => Adenosylcobalamin [cytoplasm] + ADP [cytoplasm] + H+ [cytoplasm] + phosphate [cytoplasm]

21. 2-Oxoglutarate diffusion extracellular to periplasm
   2-Oxoglutarate [extracellular] <=> 2-Oxoglutarate [periplasm]

22. 2-oxoglutarate reversible transport via symport, periplasmatic
   2-Oxoglutarate [periplasm] + H+ [periplasm] <=> 2-Oxoglutarate [cytoplasm] + H+ [cytoplasm]

23. L-alanyl-L-aspartate diffusion extracellular to periplasm
   L-alanyl-L-aspartate [extracellular] <=> L-alanyl-L-aspartate [periplasm]

24. L-alanyl-L-aspartate transport via ABC system, periplasmatic
   L-alanyl-L-aspartate [periplasm] + ATP [cytoplasm] + H2O [cytoplasm] => ADP [cytoplasm] + L-alanyl-L-aspartate [cytoplasm] + H+ [cytoplasm] + phosphate [cytoplasm]

25. L-alanyl-L-glutamine diffusion extracellular to periplasm
   L-alanyl-L-glutamine [extracellular] <=> L-alanyl-L-glutamine [periplasm]

26. L-alanyl-L-glutamine transport via ABC system, periplasmatic
   L-alanyl-L-glutamine [periplasm] + ATP [cytoplasm] + H2O [cytoplasm] => ADP [cytoplasm] + L-alanyl-L-glutamine [cytoplasm] + H+ [cytoplasm] + phosphate [cytoplasm]

27. L-alanyl-L-glutamate diffusion extracellular to periplasm
   L-alanyl-L-glutamate [extracellular] <=> L-alanyl-L-glutamate [periplasm]

28. L-alanyl-L-glutamate transport via ABC system, periplasmatic
   L-alanyl-L-glutamate [periplasm] + ATP [cytoplasm] + H2O [cytoplasm] => ADP [cytoplasm] + L-alanyl-L-glutamate [cytoplasm] + H+ [cytoplasm] + phosphate [cytoplasm]

29. L-alanylglycine diffusion extracellular to periplasm
   L-alanylglycine [extracellular] <=> L-alanylglycine [periplasm]

30. L-alanylglycine transport via ABC system, periplasmatic
   L-alanylglycine [periplasm] + ATP [cytoplasm] + H2O [cytoplasm] => ADP [cytoplasm] + L-alanylglycine [cytoplasm] + H+ [cytoplasm] + phosphate [cytoplasm]

31. L-alanyl-L-histidine diffusion extracellular to periplasm
   L-alanyl-L-histidine [extracellular] <=> L-alanyl-L-histidine [periplasm]

32. L-alanyl-L-histidine transport via ABC system, periplasmatic
   L-alanyl-L-histidine [periplasm] + ATP [cytoplasm] + H2O [cytoplasm] => ADP [cytoplasm] + L-alanyl-L-histidine [cytoplasm] + H+ [cytoplasm] + phosphate [cytoplasm]

33. L-alanyl-L-leucine diffusion extracellular to periplasm
   L-alanyl-L-leucine [extracellular] <=> L-alanyl-L-leucine [periplasm]

34. L-alanyl-L-leucine transport via ABC system, periplasmatic
   L-alanyl-L-leucine [periplasm] + ATP [cytoplasm] + H2O [cytoplasm] => ADP [cytoplasm] + L-alanyl-L-leucine [cytoplasm] + H+ [cytoplasm] + phosphate [cytoplasm]

35. L-alanyl-L-threonine diffusion extracellular to periplasm
   L-alanyl-L-threonine [extracellular] <=> L-alanyl-L-threonine [periplasm]

36. L-alanyl-L-threonine transport via ABC system, periplasmatic
   L-alanyl-L-threonine [periplasm] + ATP [cytoplasm] + H2O [cytoplasm] => ADP [cytoplasm] + L-alanyl-L-threonine [cytoplasm] + H+ [cytoplasm] + phosphate [cytoplasm]

37. D-alanine diffusion extracellular to periplasm
   D-alanine [extracellular] <=> D-alanine [periplasm]

38. D-Alanine Transport via Proton Symport, periplasmatic
   D-alanine [periplasm] + H+ [periplasm] <=> D-alanine [cytoplasm] + H+ [cytoplasm]

39. L-alanine diffusion extracellular to periplasm
   L-alanine [extracellular] <=> L-alanine [periplasm]

40. L-Alanine Reversible Transport via Proton Symport, periplasmatic
   L-alanine [periplasm] + H+ [periplasm] <=> L-alanine [cytoplasm] + H+ [cytoplasm]

41. Allantoin diffusion extracellular to periplasm
   Allantoin [extracellular] <=> Allantoin [periplasm]

42. Allatoin transport in via proton symport, periplasmatic
   Allantoin [periplasm] + H+ [periplasm] <=> Allantoin [cytoplasm] + H+ [cytoplasm]

43. L-arabinose diffusion extracellular to periplasm
   L-arabinose [extracellular] <=> L-arabinose [periplasm]

44. L-arabinose transport via ABC system, periplasmatic, EC 3.6.3.17
   L-arabinose [periplasm] + ATP [cytoplasm] + H2O [cytoplasm] => ADP [cytoplasm] + L-arabinose [cytoplasm] + H+ [cytoplasm] + phosphate [cytoplasm]

45. Arbutin diffusion extracellular to periplasm
   Arbutin [extracellular] <=> Arbutin [periplasm]

46. arbutin transport via PEP:Pyr PTS, periplasmatic
   Arbutin [periplasm] + Phosphoenolpyruvate [cytoplasm] => Arbutin 6-phosphate [cytoplasm] + Pyruvate [cytoplasm]

47. L-arginine diffusion extracellular to periplasm
   L-arginine [extracellular] <=> L-arginine [periplasm]

48. L-arginine transport via ABC system, periplasmatic, EC 3.6.3.21
   L-arginine [periplasm] + ATP [cytoplasm] + H2O [cytoplasm] => ADP [cytoplasm] + L-arginine [cytoplasm] + H+ [cytoplasm] + phosphate [cytoplasm]

49. Y+Lat2 Utilized Transport, periplasmatic
   L-arginine [periplasm] + Ornithine [cytoplasm] <=> L-arginine [cytoplasm] + Ornithine [periplasm]

50. ornithine transport via ABC system, periplasmatic, EC 3.6.3.21
   ATP [cytoplasm] + H2O [cytoplasm] + Ornithine [periplasm] => ADP [cytoplasm] + H+ [cytoplasm] + Ornithine [cytoplasm] + phosphate [cytoplasm]

51. orntithine reversible transport in via proton symport, periplasmatic
   H+ [periplasm] + Ornithine [periplasm] <=> H+ [cytoplasm] + Ornithine [cytoplasm]

52. Ornithine diffusion extracellular to periplasm
   Ornithine [extracellular] <=> Ornithine [periplasm]

53. L-asparagine diffusion extracellular to periplasm
   L-asparagine [extracellular] <=> L-asparagine [periplasm]

54. L-asparagine reversible transport via proton symport, periplasmatic
   L-asparagine [periplasm] + H+ [periplasm] <=> L-asparagine [cytoplasm] + H+ [cytoplasm]

55. arsenite diffusion extracellular to periplasm
   arsenite [extracellular] <=> arsenite [periplasm]

56. arsenite transport via diffusion, periplasmatic
   arsenite [periplasm] <=> arsenite [cytoplasm]

57. arsenate diffusion extracellular to periplasm
   arsenate [extracellular] <=> arsenate [periplasm]

58. Arsenate transport via permease, periplasmatic
   arsenate [periplasm] <=> arsenate [cytoplasm]

59. L-aspartate diffusion extracellular to periplasm
   L-aspartate [extracellular] <=> L-aspartate [periplasm]

60. L-aspartate transport via ABC system, periplasmatic, EC 3.6.3.21
   L-aspartate [periplasm] + ATP [cytoplasm] + H2O [cytoplasm] => ADP [cytoplasm] + L-aspartate [cytoplasm] + H+ [cytoplasm] + phosphate [cytoplasm]

61. L-aspartate reversible transport via proton symport, periplasmatic
   L-aspartate [periplasm] + H+ [periplasm] <=> L-aspartate [cytoplasm] + H+ [cytoplasm]

62. Aspartate transport via proton symport (2 H) irreversible, periplasmatic
   L-aspartate [periplasm] + 2 H+ [periplasm] => L-aspartate [cytoplasm] + 2 H+ [cytoplasm]

63. (R)-3-hydroxybutyrate diffusion extracellular to periplasm
   (R)-3-hydroxybutyrate [extracellular] <=> (R)-3-hydroxybutyrate [periplasm]

64. Transport of (R)-3-hydroxybutanoate [extraorganism-cytosol](passive), periplasmatic
   (R)-3-hydroxybutyrate [periplasm] <=> (R)-3-hydroxybutyrate [cytoplasm]

65. butanesulfonate diffusion extracellular to periplasm
   butanesulfonate [extracellular] <=> butanesulfonate [periplasm]

66. butanesulfonate transport via ABC system, periplasmatic
   ATP [cytoplasm] + butanesulfonate [periplasm] + H2O [cytoplasm] => ADP [cytoplasm] + butanesulfonate [cytoplasm] + H+ [cytoplasm] + phosphate [cytoplasm]

67. butyrate diffusion extracellular to periplasm
   Butyrate [extracellular] <=> Butyrate [periplasm]

68. Butyrate Transport via Proton Symport, Reversible, periplasmatic
   Butyrate [periplasm] + H+ [periplasm] <=> Butyrate [cytoplasm] + H+ [cytoplasm]

69. Benzamide transport via proton symport, periplasm
   Benzamide [periplasm] + H+ [periplasm] <=> Benzamide [cytoplasm] + H+ [cytoplasm]

70. beta-glucuronidase reaction product export Benzoate, periplasmatic
   benzoate [cytoplasm] => benzoate [periplasm]

71. benzoate diffusion extracellular to periplasm
   benzoate [extracellular] <=> benzoate [periplasm]

72. calcium(2+) diffusion extracellular to periplasm, EC 3.6.3.8
   calcium(2+) [extracellular] <=> calcium(2+) [periplasm]

73. Calcium transport via proton antiport, irreversible, periplasmatic
   calcium(2+) [periplasm] + H+ [cytoplasm] => calcium(2+) [cytoplasm] + H+ [periplasm]

74. Cob(I)alamin diffusion extracellular to periplasm
   Cob(I)alamin [extracellular] <=> Cob(I)alamin [periplasm]

75. Cob(1)alamin transport via ABC system, periplasmatic, EC 3.6.3.33
   ATP [cytoplasm] + Cob(I)alamin [periplasm] + H2O [cytoplasm] => ADP [cytoplasm] + Cob(I)alamin [cytoplasm] + H+ [cytoplasm] + phosphate [cytoplasm]

76. Cob(II)alamin diffusion extracellular to periplasm
   Cob(II)alamin [extracellular] <=> Cob(II)alamin [periplasm]

77. Cob(II)alamin transport via ABC system, periplasmatic
   ATP [cytoplasm] + Cob(II)alamin [periplasm] + H2O [cytoplasm] => ADP [cytoplasm] + Cob(II)alamin [cytoplasm] + H+ [cytoplasm] + phosphate [cytoplasm]

78. cadmium transport out via ABC system, periplasmatic
   ATP [cytoplasm] + Cadmium [cytoplasm] + H2O [cytoplasm] => ADP [cytoplasm] + Cadmium [periplasm] + H+ [cytoplasm] + phosphate [cytoplasm]

79. cadmium transport out via antiport, reversible, periplasmatic
   Cadmium [cytoplasm] + H+ [periplasm] + potassium [periplasm] <=> Cadmium [periplasm] + H+ [cytoplasm] + potassium [cytoplasm]

80. Cadmium diffusion extracellular to periplasm
   Cadmium [extracellular] <=> Cadmium [periplasm]

81. potassium transport via uniport reversible (facilitated diffusion), periplasmatic
   potassium [periplasm] <=> potassium [cytoplasm]

82. potassium proton antiporter irreversible, periplasmatic
   H+ [periplasm] + potassium [cytoplasm] => H+ [cytoplasm] + potassium [periplasm]

83. potassium diffusion extracellular to periplasm
   potassium [extracellular] <=> potassium [periplasm]

84. ZN2t4, periplasmatic
   H+ [periplasm] + potassium [periplasm] + Zinc [cytoplasm] <=> H+ [cytoplasm] + potassium [cytoplasm] + Zinc [periplasm]

85. Zinc diffusion extracellular to periplasm
   Zinc [extracellular] <=> Zinc [periplasm]

86. zinc transport via ABC system, periplasmatic, EC 3.6.3.5
   ATP [cytoplasm] + H2O [cytoplasm] + Zinc [periplasm] => ADP [cytoplasm] + H+ [cytoplasm] + phosphate [cytoplasm] + Zinc [cytoplasm]

87. L-cysteinylglycine diffusion extracellular to periplasm
   L-cysteinylglycine [extracellular] <=> L-cysteinylglycine [periplasm]

88. L-cysteinylglycine transport via ABC system, periplasmatic
   ATP [cytoplasm] + L-cysteinylglycine [periplasm] + H2O [cytoplasm] => ADP [cytoplasm] + L-cysteinylglycine [cytoplasm] + H+ [cytoplasm] + phosphate [cytoplasm]

89. Choline diffusion extracellular to periplasm
   Choline [extracellular] <=> Choline [periplasm]

90. choline transport via proton symport, reversible, periplasmatic
   Choline [periplasm] + H+ [periplasm] <=> Choline [cytoplasm] + H+ [cytoplasm]

91. Citrate diffusion extracellular to periplasm
   Citrate [extracellular] <=> Citrate [periplasm]

92. citrate transport in via proton symport, periplasmatic
   Citrate [periplasm] + H+ [periplasm] => Citrate [cytoplasm] + H+ [cytoplasm]

93. Chloride diffusion extracellular to periplasm
   Chloride [extracellular] <=> Chloride [periplasm]

94. Major Facilitator(MFS) TCDB:2.A.1.14.6, periplasmatic
   Chloride [periplasm] <=> Chloride [cytoplasm]

95. carbon dioxide diffusion extracellular to periplasm
   CO2 [extracellular] <=> CO2 [periplasm]

96. CO2 Transporter via Diffusion, periplasmatic
   CO2 [periplasm] <=> CO2 [cytoplasm]

97. Co2+ diffusion extracellular to periplasm
   Co2+ [extracellular] <=> Co2+ [periplasm]

98. cobalt transport in/out via permease (no H+), periplasmatic
   Co2+ [cytoplasm] <=> Co2+ [periplasm]

99. cytosine diffusion extracellular to periplasm
   cytosine [extracellular] <=> cytosine [periplasm]

100. cytosine transport in via proton symport, periplasmatic
   cytosine [periplasm] + H+ [periplasm] => cytosine [cytoplasm] + H+ [cytoplasm]

101. Cu2+ diffusion extracellular to periplasm
   Cu2+ [extracellular] <=> Cu2+ [periplasm]

102. Copper transport via ABC system, periplasmatic
   ATP [cytoplasm] + Cu2+ [periplasm] + H2O [cytoplasm] => ADP [cytoplasm] + Cu2+ [cytoplasm] + H+ [cytoplasm] + phosphate [cytoplasm]

103. Copper export via ATPase, periplasmatic
   ATP [cytoplasm] + Cu2+ [cytoplasm] + H2O [cytoplasm] => ADP [cytoplasm] + Cu2+ [periplasm] + H+ [cytoplasm] + phosphate [cytoplasm]

104. Cyanate diffusion extracellular to periplasm
   Cyanate [extracellular] <=> Cyanate [periplasm]

105. Cyanate transport via proton symport, periplasmatic
   Cyanate [periplasm] + H+ [periplasm] => Cyanate [cytoplasm] + H+ [cytoplasm]

106. 2-deoxy-D-ribose diffusion extracellular to periplasm
   2-deoxy-D-ribose [extracellular] <=> 2-deoxy-D-ribose [periplasm]

107. Deoxyribose transport via ABC system, periplasmatic
   ATP [cytoplasm] + 2-deoxy-D-ribose [periplasm] + H2O [cytoplasm] => ADP [cytoplasm] + 2-deoxy-D-ribose [cytoplasm] + H+ [cytoplasm] + phosphate [cytoplasm]

108. etha[c] diffusion extracellular to periplasm
   Ethanolamine [extracellular] <=> Ethanolamine [periplasm]

109. Ethanolamine transport in via proton symport, periplasmatic
   Ethanolamine [periplasm] + H+ [periplasm] => Ethanolamine [cytoplasm] + H+ [cytoplasm]

110. ethanesulfonate diffusion extracellular to periplasm
   ethanesulfonate [extracellular] <=> ethanesulfonate [periplasm]

111. ethanesulfonate transport via ABC system, periplasmatic
   ATP [cytoplasm] + ethanesulfonate [periplasm] + H2O [cytoplasm] => ADP [cytoplasm] + ethanesulfonate [cytoplasm] + H+ [cytoplasm] + phosphate [cytoplasm]

112. Fe2+ diffusion extracellular to periplasm
   Fe2+ [extracellular] <=> Fe2+ [periplasm]

113. iron (II) transport via ABC system, periplasmatic
   ATP [cytoplasm] + Fe2+ [periplasm] + H2O [cytoplasm] => ADP [cytoplasm] + Fe2+ [cytoplasm] + H+ [cytoplasm] + phosphate [cytoplasm]

114. Fe3+ diffusion extracellular to periplasm
   Fe3+ [extracellular] <=> Fe3+ [periplasm]

115. iron (III) transport via ABC system, periplasmatic, EC 3.6.3.30
   ATP [cytoplasm] + Fe3+ [periplasm] + H2O [cytoplasm] => ADP [cytoplasm] + Fe3+ [cytoplasm] + H+ [cytoplasm] + phosphate [cytoplasm]

116. iron III transport, periplasmatic
   Fe3+ [periplasm] => Fe3+ [cytoplasm]

117. Formate diffusion extracellular to periplasm
   Formate [extracellular] <=> Formate [periplasm]

118. formate transport in via proton symport, periplasmatic
   Formate [periplasm] + H+ [periplasm] <=> Formate [cytoplasm] + H+ [cytoplasm]

119. D-Fructose diffusion extracellular to periplasm
   D-Fructose [extracellular] <=> D-Fructose [periplasm]

120. D-fructose transport via PEP:Pyr PTS, periplasmatic
   D-Fructose [periplasm] + Phosphoenolpyruvate [cytoplasm] => D-Fructose 1-phosphate [cytoplasm] + Pyruvate [cytoplasm]

121. Fumarate diffusion extracellular to periplasm
   Fumarate [extracellular] <=> Fumarate [periplasm]

122. Fumarate transport via proton symport (2 H), periplasmatic
   Fumarate [periplasm] + 2 H+ [periplasm] => Fumarate [cytoplasm] + 2 H+ [cytoplasm]

123. fumarate reversible transport via symport, periplasmatic
   Fumarate [periplasm] + H+ [periplasm] <=> Fumarate [cytoplasm] + H+ [cytoplasm]

124. D-Galactonate diffusion extracellular to periplasm
   D-Galactonate [extracellular] <=> D-Galactonate [periplasm]

125. D-galactonate transport via proton symport, reversible, periplasmatic
   D-Galactonate [periplasm] + H+ [periplasm] <=> D-Galactonate [cytoplasm] + H+ [cytoplasm]

126. galactitol diffusion extracellular to periplasm
   galactitol [extracellular] <=> galactitol [periplasm]

127. Galactitol transport via PEP:Pyr PTS, periplasmatic
   galactitol [periplasm] + Phosphoenolpyruvate [cytoplasm] => Galactitol 1-phosphate [cytoplasm] + Pyruvate [cytoplasm]

128. D-Galactose diffusion extracellular to periplasm
   D-Galactose [extracellular] <=> D-Galactose [periplasm]

129. D-galactose transport via ABC system, periplasmatic, EC 3.6.3.17
   ATP [cytoplasm] + D-Galactose [periplasm] + H2O [cytoplasm] => ADP [cytoplasm] + D-Galactose [cytoplasm] + H+ [cytoplasm] + phosphate [cytoplasm]

130. D-Glucosamine diffusion extracellular to periplasm
   D-Glucosamine [extracellular] <=> D-Glucosamine [periplasm]

131. D-glucosamine transport via PEP:Pyr PTS, periplasmatic
   D-Glucosamine [periplasm] + Phosphoenolpyruvate [cytoplasm] => D-Glucosamine 6-phosphate [cytoplasm] + Pyruvate [cytoplasm]

132. glycolaldehyde diffusion extracellular to periplasm
   glycolaldehyde [extracellular] <=> glycolaldehyde [periplasm]

133. Glycoaldehydye reversible transport, periplasmatic
   glycolaldehyde [periplasm] <=> glycolaldehyde [cytoplasm]

134. D-gluconate diffusion extracellular to periplasm
   D-gluconate [extracellular] <=> D-gluconate [periplasm]

135. D-gluconate transport via proton symport, reversible, periplasmatic
   D-gluconate [periplasm] + H+ [periplasm] <=> D-gluconate [cytoplasm] + H+ [cytoplasm]

136. D-glucose diffusion extracellular to periplasm
   D-glucose [extracellular] <=> D-glucose [periplasm]

137. D-glucose transport via ABC system, periplasmatic, EC 3.6.3.17
   ATP [cytoplasm] + D-glucose [periplasm] + H2O [cytoplasm] => ADP [cytoplasm] + D-glucose [cytoplasm] + H+ [cytoplasm] + phosphate [cytoplasm]

138. D-glucose transport via PEP:Pyr PTS, periplasmatic
   D-glucose [periplasm] + Phosphoenolpyruvate [cytoplasm] => D-Glucose 6-phosphate [cytoplasm] + Pyruvate [cytoplasm]

139. L-glutamate diffusion extracellular to periplasm
   L-glutamate [extracellular] <=> L-glutamate [periplasm]

140. L-glutamate transport via ABC system, periplasmatic, EC 3.6.3.21
   ATP [cytoplasm] + L-glutamate [periplasm] + H2O [cytoplasm] => ADP [cytoplasm] + L-glutamate [cytoplasm] + H+ [cytoplasm] + phosphate [cytoplasm]

141. L-glutamate transport via proton symport, reversible, periplasmatic
   L-glutamate [periplasm] + H+ [periplasm] <=> L-glutamate [cytoplasm] + H+ [cytoplasm]

142. Glycyl-L-asparagine diffusion extracellular to periplasm
   Glycyl-L-asparagine [extracellular] <=> Glycyl-L-asparagine [periplasm]

143. Glycyl-L-asparagine transport via ABC system, periplasmatic
   ATP [cytoplasm] + Glycyl-L-asparagine [periplasm] + H2O [cytoplasm] => ADP [cytoplasm] + Glycyl-L-asparagine [cytoplasm] + H+ [cytoplasm] + phosphate [cytoplasm]

144. Glycyl-L-aspartate diffusion extracellular to periplasm
   Glycyl-L-aspartate [extracellular] <=> Glycyl-L-aspartate [periplasm]

145. Glycyl-L-aspartate transport via ABC system, periplasmatic
   ATP [cytoplasm] + Glycyl-L-aspartate [periplasm] + H2O [cytoplasm] => ADP [cytoplasm] + Glycyl-L-aspartate [cytoplasm] + H+ [cytoplasm] + phosphate [cytoplasm]

146. glycine betaine diffusion extracellular to periplasm
   glycine betaine [extracellular] <=> glycine betaine [periplasm]

147. Glycine betaine transport via ABC system, periplasmatic
   ATP [cytoplasm] + glycine betaine [periplasm] + H2O [cytoplasm] => ADP [cytoplasm] + glycine betaine [cytoplasm] + H+ [cytoplasm] + phosphate [cytoplasm]

148. Glycerol 3-phosphate diffusion extracellular to periplasm
   Glycerol 3-phosphate [extracellular] <=> Glycerol 3-phosphate [periplasm]

149. sn-Glycerol 3-phosphate transport via ABC system, periplasmatic, EC 3.6.3.20
   ATP [cytoplasm] + Glycerol 3-phosphate [periplasm] + H2O [cytoplasm] => ADP [cytoplasm] + Glycerol 3-phosphate [cytoplasm] + H+ [cytoplasm] + phosphate [cytoplasm]

150. glycerol-3-phosphate transport in via proton symport irreversible, periplasmatic
   Glycerol 3-phosphate [periplasm] + H+ [periplasm] => Glycerol 3-phosphate [cytoplasm] + H+ [cytoplasm]

151. Gly-Cys diffusion extracellular to periplasm
   Gly-Cys [extracellular] <=> Gly-Cys [periplasm]

152. Gly-Cys ABC transporter, periplasmatic
   ATP [cytoplasm] + Gly-Cys [periplasm] + H2O [cytoplasm] => ADP [cytoplasm] + Gly-Cys [cytoplasm] + H+ [cytoplasm] + phosphate [cytoplasm]

153. Glycerol diffusion extracellular to periplasm
   Glycerol [extracellular] <=> Glycerol [periplasm]

154. Glycerol Transport via Channel, periplasmatic
   Glycerol [cytoplasm] <=> Glycerol [periplasm]

155. Glycyl-L-glutamine diffusion extracellular to periplasm
   Glycyl-L-glutamine [extracellular] <=> Glycyl-L-glutamine [periplasm]

156. Glycyl-L-glutamine transport via ABC system, periplasmatic
   ATP [cytoplasm] + Glycyl-L-glutamine [periplasm] + H2O [cytoplasm] => ADP [cytoplasm] + Glycyl-L-glutamine [cytoplasm] + H+ [cytoplasm] + phosphate [cytoplasm]

157. Glycyl-L-glutamate diffusion extracellular to periplasm
   Glycyl-L-glutamate [extracellular] <=> Glycyl-L-glutamate [periplasm]

158. Glycyl-L-glutamate transport via ABC system, periplasmatic
   ATP [cytoplasm] + Glycyl-L-glutamate [periplasm] + H2O [cytoplasm] => ADP [cytoplasm] + Glycyl-L-glutamate [cytoplasm] + H+ [cytoplasm] + phosphate [cytoplasm]

159. Glycylleucine diffusion extracellular to periplasm
   Glycylleucine [extracellular] <=> Glycylleucine [periplasm]

160. Transport of Glycylleucine by the Apical Pept1 Amino Acid Transporters, periplasmatic
   Glycylleucine [periplasm] + H+ [periplasm] => Glycylleucine [cytoplasm] + H+ [cytoplasm]

161. Glycyl-L-methionine diffusion extracellular to periplasm
   Glycyl-L-methionine [extracellular] <=> Glycyl-L-methionine [periplasm]

162. Glycyl-L-methionine transport via ABC system, periplasmatic
   ATP [cytoplasm] + Glycyl-L-methionine [periplasm] + H2O [cytoplasm] => ADP [cytoplasm] + Glycyl-L-methionine [cytoplasm] + H+ [cytoplasm] + phosphate [cytoplasm]

163. Glycylphenylalanine diffusion extracellular to periplasm
   Glycylphenylalanine [extracellular] <=> Glycylphenylalanine [periplasm]